Agmatine biosynthesis in Methylomicrobium album BG8

Class: Amine and polyamine biosynthesis. Proteins placed by automatic annotation (unreviewed entries).

Sub-pathway: agmatine from L-arginine
Step 1 of 1: arginine decarboxylase (EC 4.1.1.19). Genes: speA (Metal_1008, H8GGN1)
  L-arginine + H(+) = agmatine + CO2 [RHEA:17641]
